Organism: Saccharum spontaneum
Source: MapMan bin assignment (PLAZA 5.0)

Genes assigned to this bin (5):
Sspon.02G0016910-2D, Sspon.01G0049270-2D, Sspon.01G0049270-1B, Sspon.06G0014500-1A, Sspon.06G0014500-2D

MapMan bin: Chromatin organisation > post-translational histone modification > histone lysine methylation > class-I histone methyltransferase activities > PRC2 histone methylation complex > VRN/FIS/EMF core subcomplexes > component EMF2/VRN2/FIS2
Identifier: 12.3.3.2.1.1.3
Parent bin: Chromatin organisation > post-translational histone modification > histone lysine methylation > class-I histone methyltransferase activities > PRC2 histone methylation complex > VRN/FIS/EMF core subcomplexes
